Pyruvate oxidation in Nostoc PCC 7120 FACHB-418

Genome GCF_000009705.1 (Cyanobacteriota); 6 of 10 orthologous groups present.

- AcoB, Pyruvate/2-oxoglutarate/acetoin dehydrogenase complex, dehydrogenase (E1) component, beta subunit (COG0022; EC 1.2.4.1): PCC7120DELTA_RS02570 (WP_010994299.1, 327 aa)
  N(6)-[(R)-lipoyl]-L-lysyl-[protein] + pyruvate + H(+) = N(6)-[(R)-S(8)-acetyldihydrolipoyl]-L-lysyl-[protein] + CO2
- AceF, Pyruvate/2-oxoglutarate dehydrogenase complex, dihydrolipoamide acyltransferase (E2) component (COG0508; EC 2.3.1.12): PCC7120DELTA_RS19755 (WP_010997755.1, 430 aa)
  N(6)-[(R)-dihydrolipoyl]-L-lysyl-[protein] + acetyl-CoA = N(6)-[(R)-S(8)-acetyldihydrolipoyl]-L-lysyl-[protein] + CoA
- PorA, Pyruvate:ferredoxin oxidoreductase or related 2-oxoacid:ferredoxin oxidoreductase, alpha subunit (COG0674; EC 1.2.7.1): PCC7120DELTA_RS11340 (WP_044521124.1, 1178 aa), PCC7120DELTA_RS15780 (WP_010996954.1, 1199 aa)
  2 oxidized [2Fe-2S]-[ferredoxin] + pyruvate + CoA = 2 reduced [2Fe-2S]-[ferredoxin] + acetyl-CoA + CO2 + H(+)
- PorB, Pyruvate:ferredoxin oxidoreductase or related 2-oxoacid:ferredoxin oxidoreductase, beta subunit (COG1013; EC 1.2.7.1): PCC7120DELTA_RS11340 (WP_044521124.1, 1178 aa), PCC7120DELTA_RS15780 (WP_010996954.1, 1199 aa)
  2 oxidized [2Fe-2S]-[ferredoxin] + pyruvate + CoA = 2 reduced [2Fe-2S]-[ferredoxin] + acetyl-CoA + CO2 + H(+)
- PorG, Pyruvate:ferredoxin oxidoreductase or related 2-oxoacid:ferredoxin oxidoreductase, gamma subunit (COG1014; EC 1.2.7.1): PCC7120DELTA_RS11340 (WP_044521124.1, 1178 aa), PCC7120DELTA_RS15780 (WP_010996954.1, 1199 aa)
  2 oxidized [2Fe-2S]-[ferredoxin] + pyruvate + CoA = 2 reduced [2Fe-2S]-[ferredoxin] + acetyl-CoA + CO2 + H(+)
- PorD, Pyruvate:ferredoxin oxidoreductase or related 2-oxoacid:ferredoxin oxidoreductase, delta subunit (COG1144; EC 1.2.7.1): PCC7120DELTA_RS11340 (WP_044521124.1, 1178 aa), PCC7120DELTA_RS15780 (WP_010996954.1, 1199 aa)
  2 oxidized [2Fe-2S]-[ferredoxin] + pyruvate + CoA = 2 reduced [2Fe-2S]-[ferredoxin] + acetyl-CoA + CO2 + H(+)
Not found in this genome: AcoA (COG1071), PflD (COG1882), AceE (COG2609), PDC1 (COG3961)
